Carbohydrate metabolism > nucleotide sugar biosynthesis > UDP-D-glucuronic acid biosynthesis > UDP-D-glucose 6-dehydrogenase
Oryza sativa ssp. indica, MapMan bin assignment (PLAZA 5.0)

Identifier: 3.13.3.1
Parent bin: Carbohydrate metabolism > nucleotide sugar biosynthesis > UDP-D-glucuronic acid biosynthesis

Genes assigned to this bin (5):
OsR498G0306243700.01 OsR498G0307076300.01 OsR498G1221501200.01 OsR498G1221500400.01 OsR498G0306523600.01
